One subsystem of EMBL GEMs Desulfovibrio gracilis DSM 16080, a genome-scale metabolic model of Desulfovibrio gracilis DSM 16080: 18 reactions and 11 genes.
The model file names no subsystems; reactions are grouped by the subsystem or pathway that their identifiers have in BiGG, VMH, KEGG or MetaCyc, so a group may be only a fragment of its pathway.

- H2O + Three disacharide linked murein units (tetrapeptide crosslinked tetrapeptide (A2pm->D-ala) & tetrapeptide corsslinked tetrapeptide (A2pm->D-ala)) (middle of chain) => Three disacharide linked murein units (tetrapeptide crosslinked tetrapeptide (A2pm->D-ala), one uncrosslinked tetrapaptide) (middle of chain) in the periplasm. Murein D,D-endopeptidase (murein4px4px4p) (periplasm), no gene assigned.
- Three disacharide linked murein units (tetrapeptide crosslinked tetrapeptide (A2pm->D-ala), one uncrosslinked tetrapaptide) (middle of chain) => N-Acetyl-D-glucosamine(anhydrous)N-Acetylmuramyl-tetrapeptide + Two disacharide linked murein units, tetrapeptide corsslinked tetrapeptide (A2pm->D-ala) (middle of chain) in the periplasm. Murein lytic transglycosylase (murein4px4p4p) (periplasm), encoded by WP_078717532.1 or WP_078717860.1 or WP_078718179.1.
- N-Acetyl-D-glucosamine(anhydrous)N-Acetylmuramyl-tetrapeptide + H2O => L-alanine-D-glutamate-meso-2,6-diaminoheptanedioate-D-alanine + N-Acetyl-D-glucosamine(anhydrous)N-Acetylmuramic acid in the periplasm. N-Acetyl-D-glucosamine(anhydrous)N-Acetylmuramyl-tetrapeptide amidase (periplasm), encoded by WP_078718416.1.
- ATP [cytosol] + H2O [cytosol] + L-alanine-D-glutamate-meso-2,6-diaminoheptanedioate-D-alanine [periplasm] => L-alanine-D-glutamate-meso-2,6-diaminoheptanedioate-D-alanine [cytosol] + ADP [cytosol] + H+ [cytosol] + Phosphate [cytosol]. Tetrapeptide (LalaDgluMdapDala) transport via ABC system (periplasm), no gene assigned.
- L-alanine-D-glutamate-meso-2,6-diaminoheptanedioate-D-alanine + H2O => L-alanine-D-glutamate-meso-2,6-diaminoheptanedioate + D-Alanine in the cytosol. Tetrapeptide L,D-carboxypeptidase, no gene assigned.
- L-alanine-D-glutamate-meso-2,6-diaminoheptanedioate + ATP + UDP-N-acetylmuramate => ADP + H+ + Phosphate + UDP-N-acetylmuramoyl-L-alanyl-D-gamma-glutamyl-meso-2,6-diaminopimelate in the cytosol. UDP-N-acetylmuramate:L-alanyl-gamma-D-glutamyl-meso-diaminopimelate ligase, no gene assigned.
- H2O + Two disacharide linked murein units, tetrapeptide corsslinked tetrapeptide (A2pm->D-ala) (middle of chain) => Two linked disacharide tetrapeptide murein units (uncrosslinked, middle of chain) in the periplasm. Murein D,D-endopeptidase (murein4px4p) (periplasm), no gene assigned.
- Two linked disacharide tetrapeptide murein units (uncrosslinked, middle of chain) => 2 N-Acetyl-D-glucosamine(anhydrous)N-Acetylmuramyl-tetrapeptide in the periplasm. Murein lytic transglycosylase (murein4p4p) (periplasm), encoded by WP_078717532.1 or WP_078717860.1 or WP_078718179.1.
- H2O + Two disacharide linked murein units, tripeptide crosslinked tripeptide (A2pm->A2pm) (middle of chain) => Two linked disacharide tripeptide murein units (uncrosslinked, middle of chain) in the periplasm. Murein L,D-endopeptidase (murein3px3p) (periplasm), encoded by WP_078715840.1 or WP_078715868.1 or WP_078716726.1 or WP_078717326.1 or WP_078717571.1 or WP_078718297.1.
- Two linked disacharide tripeptide murein units (uncrosslinked, middle of chain) => 2 N-Acetyl-D-glucosamine(anhydrous)N-Acetylmuramyl-tripeptide in the periplasm. Murein lytic transglycosylase (murein3p3p) (periplasm), encoded by WP_078717532.1 or WP_078717860.1 or WP_078718179.1.
- N-Acetyl-D-glucosamine(anhydrous)N-Acetylmuramyl-tripeptide + H2O => L-alanine-D-glutamate-meso-2,6-diaminoheptanedioate + N-Acetyl-D-glucosamine(anhydrous)N-Acetylmuramic acid in the periplasm. N-Acetyl-D-glucosamine(anhydrous)N-Acetylmuramyl-tripeptide amidase (periplasm), encoded by WP_078718416.1.
- N-Acetyl-D-glucosamine(anhydrous)N-Acetylmuramyl-tripeptide [periplasm] + H+ [periplasm] => N-Acetyl-D-glucosamine(anhydrous)N-Acetylmuramyl-tripeptide [cytosol] + H+ [cytosol]. GlcNAc-anhMurNAc tripeptide transport in via proton symport (periplasm), no gene assigned.
- N-Acetyl-D-glucosamine(anhydrous)N-Acetylmuramyl-tripeptide + H2O => L-alanine-D-glutamate-meso-2,6-diaminoheptanedioate + N-Acetyl-D-glucosamine(anhydrous)N-Acetylmuramic acid in the cytosol. N-Acetyl-D-glucosamine(anhydrous)N-Acetylmuramyl-tripeptide amidase, encoded by WP_078718416.1.
- N-Acetyl-D-glucosamine(anhydrous)N-Acetylmuramic acid + H2O => N-Acetyl-D-glucosamine + 1,6-anhydrous-N-Acetylmuramate in the cytosol. N-Acetyl-D-glucosamine(anhydrous)N-Acetylmuramyl beta -1,4-N-acetylglucosaminidase, encoded by WP_078716026.1.
- N-Acetyl-D-glucosamine + ATP => N-Acetyl-D-glucosamine 6-phosphate + ADP + H+ in the cytosol. N-acetylglucosamine kinase (EC 2.7.1.59), no gene assigned.
- 1,6-anhydrous-N-Acetylmuramate + ATP + H2O => N-acetylmuramate 6-phosphate + ADP + H+ in the cytosol. 1,6-anhydrous-N-Acetylmuramate kinase, no gene assigned.
- H2O + Two disacharide linked murein units, pentapeptide corsslinked tripeptide (A2pm->A2pm) (middle of chain) => Two linked disacharide pentapeptide and tripeptide murein units (uncrosslinked, middle of chain) in the periplasm. Murein L,D-endopeptidase (murein5px3p) (periplasm), encoded by WP_078715840.1 or WP_078715868.1 or WP_078716726.1 or WP_078717326.1 or WP_078717571.1 or WP_078718297.1.
- Two linked disacharide tetrapeptide and tripeptide murein units (uncrosslinked, middle of chain) => N-Acetyl-D-glucosamine(anhydrous)N-Acetylmuramyl-tripeptide + N-Acetyl-D-glucosamine(anhydrous)N-Acetylmuramyl-tetrapeptide in the periplasm. Murein lytic transglycosylase (murein4p3p) (periplasm), encoded by WP_078717532.1 or WP_078717860.1 or WP_078718179.1.

Subsystem: Murein Recycling